One subsystem of EMBL GEMs Actinomyces nasicola KPR 1, a genome-scale metabolic model of Actinomyces nasicola KPR 1: 4 reactions and 3 genes.
The model file names no subsystems; reactions are grouped by the subsystem or pathway that their identifiers have in BiGG, VMH, KEGG or MetaCyc, so a group may be only a fragment of its pathway.

1. Acetylornithine deacetylase, EC 3.5.1.14, 3.5.1.16
   N2-Acetyl-L-ornithine + H2O -> Acetate + L Ornithine  (cytosol)

2. Ornithine transaminase, EC 2.6.1.13
   2-Oxoglutarate + L Ornithine -> L-Glutamate + L-Glutamate 5-semialdehyde  (cytosol)
   Genes: WP_092563356.1

3. Imidazolonepropionase, EC 3.5.2, 3.5.2.7
   H2O + 4-Imidazolone-5-propanoate -> N-Formimidoyl-L-glutamate  (cytosol)
   Genes: WP_092564212.1

4. Phosphoribosyl AMP cyclohydrolase, EC 3.5.4.19
   H+ + H2O + 1-(5-Phosphoribosyl)-AMP -> 1-(5-Phosphoribosyl)-5-[(5-phosphoribosylamino)methylideneamino]imidazole-4-carboxamide  (cytosol)
   Genes: WP_092564567.1

Genes: WP_092564212.1, WP_092563356.1, WP_092564567.1

Subsystem: Amino acids and related molecules